Pentose phosphate pathway in Paenibacillus selenitireducens

Class: Carbohydrate degradation. Proteins placed by automatic annotation (unreviewed entries).

Sub-pathway: D-ribose 5-phosphate from D-ribulose 5-phosphate (non-oxidative stage)
Step 1 of 1: ribose-5-phosphate isomerase (EC 5.3.1.6). Genes: rpiA (BVG16_05080, A0A1T2XJX3)
  aldehydo-D-ribose 5-phosphate = D-ribulose 5-phosphate [RHEA:14657]

Sub-pathway: D-glyceraldehyde 3-phosphate and beta-D-fructose 6-phosphate from D-ribose 5-phosphate and D-xylulose 5-phosphate (non-oxidative stage)
Step 2 of 3: transaldolase (EC 2.2.1.2). Genes: tal (BVG16_29165, A0A1T2X1F6)
  D-sedoheptulose 7-phosphate + D-glyceraldehyde 3-phosphate = D-erythrose 4-phosphate + beta-D-fructose 6-phosphate [RHEA:17053]

Sub-pathway: D-ribulose 5-phosphate from D-glucose 6-phosphate (oxidative stage)
Step 1 of 3: glucose-6-phosphate dehydrogenase (NADP(+)) (EC 1.1.1.49); glucose-6-phosphate dehydrogenase [NAD(P)(+)] (EC 1.1.1.363). Genes: zwf (BVG16_29155, A0A1T2X0S3), zwf (BVG16_04195, A0A1T2XJ99)
  D-glucose 6-phosphate + NADP(+) = 6-phospho-D-glucono-1,5-lactone + NADPH + H(+) [RHEA:15841]
Step 3 of 3: phosphogluconate dehydrogenase (NADP(+)-dependent, decarboxylating) (EC 1.1.1.44). Genes: BVG16_11735 (A0A1T2XFE2)
  6-phospho-D-gluconate + NADP(+) = D-ribulose 5-phosphate + CO2 + NADPH [RHEA:10116]
